Pathway: Folate biosynthesis - Dipodomys merriami (Merriam's kangaroo rat)
KEGG pathway dmer00790
Organism: Dipodomys merriami (Merriam's kangaroo rat) (Eukaryotes > Animals > Mammals > Rodents)
Projected from a reference pathway through KEGG orthologs, so not all of it need apply to this organism.
Only part of this genome's gene assignments is listed here.
Class: Metabolism > Metabolism of cofactors and vitamins

## Tetrahydrobiopterin biosynthesis, GTP => BH4 (module M00842, complete in this genome)
1. GTP => Formamidopyrimidine nucleoside triphosphate. GTP + H2O <=> Formamidopyrimidine nucleoside triphosphate (R00428, EC 3.5.4.16). Catalysed by GTP cyclohydrolase IA: 138805127, Gch1 (138834438).
2. Formamidopyrimidine nucleoside triphosphate => 2,5-Diaminopyrimidine nucleoside triphosphate. Formamidopyrimidine nucleoside triphosphate + H2O <=> 2,5-Diaminopyrimidine nucleoside triphosphate + Formate (R05046, EC 3.5.4.16). Catalysed by GTP cyclohydrolase IA: 138805127, Gch1.
3. 2,5-Diaminopyrimidine nucleoside triphosphate <=> 2,5-Diamino-6-(5'-triphosphoryl-3',4'-trihydroxy-2'-oxopentyl)-amino-4-oxopyrimidine (R05048, EC 3.5.4.16). Catalysed by GTP cyclohydrolase IA: 138805127, Gch1.
4. 2,5-Diamino-6-(5'-triphosphoryl-3',4'-trihydroxy-2'-oxopentyl)-amino-4-oxopyrimidine => 7,8-Dihydroneopterin 3'-triphosphate. 7,8-Dihydroneopterin 3'-triphosphate + H2O <=> 2,5-Diamino-6-(5'-triphosphoryl-3',4'-trihydroxy-2'-oxopentyl)-amino-4-oxopyrimidine (R04639, EC 3.5.4.16). Catalysed by GTP cyclohydrolase IA: 138805127, Gch1.
5. 7,8-Dihydroneopterin 3'-triphosphate => 6-Pyruvoyltetrahydropterin. 7,8-Dihydroneopterin 3'-triphosphate <=> 6-Pyruvoyltetrahydropterin + Triphosphate (R04286, EC 4.2.3.12). Catalysed by 6-pyruvoyltetrahydropterin/6-carboxytetrahydropterin synthase: Pts (138838940).
6. 6-Pyruvoyltetrahydropterin => Tetrahydrobiopterin. Tetrahydrobiopterin + 2 NADP+ <=> 6-Pyruvoyltetrahydropterin + 2 NADPH + 2 H+ (R08208, EC 1.1.1.153). Catalysed by sepiapterin reductase: Spr (138804625).

## Molybdenum cofactor biosynthesis, GTP => molybdenum cofactor (module M00880, complete in this genome)
1. GTP => (8S)-3',8-Cyclo-7,8-dihydroguanosine 5'-triphosphate. GTP + S-Adenosyl-L-methionine + Reduced acceptor <=> (8S)-3',8-Cyclo-7,8-dihydroguanosine 5'-triphosphate + 5'-Deoxyadenosine + L-Methionine + Acceptor (R09394, EC 4.1.99.22). Catalysed by GTP 3',8-cyclase / cyclic pyranopterin monophosphate synthase: Mocs1 (138828093).
2. (8S)-3',8-Cyclo-7,8-dihydroguanosine 5'-triphosphate => Precursor Z. (8S)-3',8-Cyclo-7,8-dihydroguanosine 5'-triphosphate + H2O <=> Precursor Z + Diphosphate (R11372, EC 4.6.1.17). Catalysed by GTP 3',8-cyclase / cyclic pyranopterin monophosphate synthase: Mocs1.
3. Precursor Z => Molybdopterin. Precursor Z + 2 Thiocarboxy-[sulfur-carrier protein] <=> Molybdopterin + 2 Sulfur-carrier protein (R09395, EC 2.8.1.12). Catalysed by molybdopterin synthase catalytic subunit: Mocs2 (138840782).
4. Molybdopterin => Adenylated molybdopterin. ATP + Molybdopterin <=> Diphosphate + Adenylated molybdopterin (R09726, EC 2.7.7.75). Catalysed by gephyrin: Gphn (138833301).
5. Adenylated molybdopterin => Molybdoenzyme molybdenum cofactor. Adenylated molybdopterin + Molybdate <=> Molybdoenzyme molybdenum cofactor + AMP + H2O (R09735, EC 2.10.1.1). Catalysed by gephyrin: Gphn.

## Further reactions
- Dihydropteroate => Dihydrofolate. ATP + Dihydropteroate + L-Glutamate <=> ADP + Orthophosphate + Dihydrofolate (R02237, EC 6.3.2.17). Catalysed by folylpolyglutamate synthase: Fpgs (138821806).
- 7,8-Dihydroneopterin 3'-triphosphate => 6-Carboxy-5,6,7,8-tetrahydropterin. 7,8-Dihydroneopterin 3'-triphosphate + H2O <=> 6-Carboxy-5,6,7,8-tetrahydropterin + Acetaldehyde + Triphosphate (R09959, EC 4.1.2.50). Catalysed by 6-pyruvoyltetrahydropterin/6-carboxytetrahydropterin synthase: Pts.
- Tetrahydrofolate <=> THF-L-glutamate. ATP + Tetrahydrofolate + L-Glutamate <=> ADP + Orthophosphate + THF-L-glutamate (R00942, EC 6.3.2.17). Catalysed by folylpolyglutamate synthase: Fpgs.
- 6-Pyruvoyltetrahydropterin => 6-Lactoyl-5,6,7,8-tetrahydropterin. 6-Lactoyl-5,6,7,8-tetrahydropterin + NADP+ <=> 6-Pyruvoyltetrahydropterin + NADPH + H+ (R04285, EC 1.1.1.184, 1.1.1.21). Catalysed by aldehyde reductase: Akr1b1 (138809809); carbonyl reductase 1: 138832518.
- 6-Lactoyl-5,6,7,8-tetrahydropterin => Tetrahydrobiopterin. Tetrahydrobiopterin + NADP+ <=> 6-Lactoyl-5,6,7,8-tetrahydropterin + NADPH + H+ (R01813, EC 1.1.1.153). Catalysed by sepiapterin reductase: Spr.
- Tetrahydrobiopterin => 4a-Hydroxytetrahydrobiopterin. L-Phenylalanine + Tetrahydrobiopterin + Oxygen <=> L-Tyrosine + 4a-Hydroxytetrahydrobiopterin (R07211, EC 1.14.16.1). Catalysed by phenylalanine-4-hydroxylase: Pah (138806037).
- 4a-Hydroxytetrahydrobiopterin => Dihydrobiopterin. 4a-Hydroxytetrahydrobiopterin <=> Dihydrobiopterin + H2O (R04734, EC 4.2.1.96). Catalysed by 4a-hydroxytetrahydrobiopterin dehydratase: Pcbd1 (138826011), Pcbd2 (138837562).
- Dihydrobiopterin <=> Tetrahydrobiopterin. Dihydrobiopterin + NADH + H+ <=> Tetrahydrobiopterin + NAD+ (R01793, EC 1.5.1.34). Catalysed by dihydropteridine reductase: Qdpr (138820568).
- Tetrahydrobiopterin => 4a-Hydroxytetrahydrobiopterin. L-Tyrosine + Tetrahydrobiopterin + Oxygen <=> 3,4-Dihydroxy-L-phenylalanine + 4a-Hydroxytetrahydrobiopterin (R07212, EC 1.14.16.2). Catalysed by tyrosine 3-monooxygenase: Th (138818674).
- Tetrahydrobiopterin => 4a-Hydroxytetrahydrobiopterin. L-Tryptophan + Tetrahydrobiopterin + Oxygen <=> 5-Hydroxy-L-tryptophan + 4a-Hydroxytetrahydrobiopterin (R07213, EC 1.14.16.4). Catalysed by tryptophan 5-monooxygenase: Tph1 (138833765), Tph2 (138837788).
- Dihydrobiopterin <=> Tetrahydrobiopterin. Dihydrobiopterin + NADPH + H+ <=> Tetrahydrobiopterin + NADP+ (R01794, EC 1.5.1.34). Catalysed by dihydropteridine reductase: Qdpr.
- Sepiapterin => 7,8-Dihydrobiopterin. 7,8-Dihydrobiopterin + NADP+ <=> Sepiapterin + NADPH + H+ (R02975, EC 1.1.1.153, 1.1.1.184). Catalysed by sepiapterin reductase: Spr; carbonyl reductase 1: 138832518.
- 6-Pyruvoyltetrahydropterin => 6-(1'-Hydroxy-2'-oxopropyl)-tetrahydropterin. 6-(1'-Hydroxy-2'-oxopropyl)-tetrahydropterin + NADP+ <=> 6-Pyruvoyltetrahydropterin + NADPH + H+ (R11763, EC 1.1.1.153, 1.1.1.213). Catalysed by sepiapterin reductase: Spr; aldo-keto reductase family 1 member C3: 138805664.
- 6-(1'-Hydroxy-2'-oxopropyl)-tetrahydropterin => Tetrahydrobiopterin. Tetrahydrobiopterin + NADP+ <=> 6-(1'-Hydroxy-2'-oxopropyl)-tetrahydropterin + NADPH + H+ (R11764, EC 1.1.1.21). Catalysed by aldehyde reductase: Akr1b1.
- Molybdoenzyme molybdenum cofactor => Thio-molybdenum cofactor. Molybdoenzyme molybdenum cofactor + L-Cysteine + Reduced acceptor + H+ <=> Thio-molybdenum cofactor + L-Alanine + H2O + Acceptor (R11583, EC 2.8.1.9). Catalysed by molybdenum cofactor sulfurtransferase: Mocos (138832032).
- THF-polyglutamate <=> THF-polyglutamate. ATP + THF-polyglutamate(n) + L-Glutamate <=> ADP + Orthophosphate + THF-polyglutamate(n+1) (R04241, EC 6.3.2.17). Catalysed by folylpolyglutamate synthase: Fpgs.
- THF-polyglutamate => Tetrahydrofolate. THF-polyglutamate + (n-1) H2O <=> Tetrahydrofolate + (n-1) L-Glutamate (R04242, EC 3.4.19.9). Catalysed by gamma-glutamyl hydrolase: Ggh (138805751).

## Modules complete in this genome
- Tetrahydrobiopterin biosynthesis, GTP => BH4 (M00842)
- Molybdenum cofactor biosynthesis, GTP => molybdenum cofactor (M00880)
